Organism: Physcomitrium patens
Source: MapMan bin assignment (MapMan store resource 542)

Genes assigned to this bin (1):
- pp3c2_32260v3.1

MapMan bin: Nucleotide metabolism > deoxynucleotides > catabolism > dCMP deaminase
Identifier: 6.3.3.1
Parent bin: Nucleotide metabolism > deoxynucleotides > catabolism
